Pathway: Nitrotoluene degradation - Thermococcus gorgonarius
KEGG pathway tgg00633
Organism: Thermococcus gorgonarius (Prokaryotes > Archaea > Methanobacteriota > Thermococcus)
Derived from the reference map by orthology, which does not show that the pathway is active here.
Class: Metabolism > Xenobiotics biodegradation and metabolism

Reactions
2,4-Diamino-6-nitrotoluene <=> 2,4-Diamino-6-hydroxylaminotoluene (R08034, EC 1.2.7.1). Catalysed by pyruvate ferredoxin oxidoreductase alpha subunit: porA (A3K92_07980); pyruvate ferredoxin oxidoreductase beta subunit: A3K92_07985; pyruvate ferredoxin oxidoreductase delta subunit: porD (A3K92_07975); 2-oxoisovalerate/pyruvate ferredoxin oxidoreductase gamma subunit: A3K92_07955; anaerobic carbon-monoxide dehydrogenase iron sulfur subunit: A3K92_05260.

Compounds on the reference map, across all species
4-Cresol; (S)-Methylmalonate semialdehyde; 2,4-Dinitrotoluene; 2,4-Diaminotoluene; Trinitrotoluene; 4-Hydroxylamino-2,6-dinitrotoluene; 2-Hydroxylamino-4,6-dinitrotoluene; 4-Amino-2,6-dinitrotoluene; 2-Amino-4,6-dinitrotoluene; 2,4-Diamino-6-nitrotoluene; 2,6-Diamino-4-nitrotoluene; 2-Amino-4-nitrotoluene; 2,4-Diamino-6-hydroxylaminotoluene; 2,4,6-Triaminotoluene; 2,4,6-Trihydroxytoluene; 2,4-Dihydroxylamino-6-nitrotoluene; 4-Amino-2-hydroxylamino-6-nitrotoluene; 4,4',6,6'-Tetranitro-2,2'-azoxytoluene; 2,4',6,6'-Tetranitro-2',4-azoxytoluene; 2,2',6,6'-Tetranitro-4,4'-azoxytoluene; 2-Amino-5-hydroxyl-4-hydroxylamino-6-nitrotoluene; 4-Acetamido-2-amino-6-nitrotoluene; 4-Methyl-5-nitrocatechol; 2-Hydroxy-5-methylquinone; 2,4,5-Trihydroxytoluene; cis,cis-2,4-Dihydroxy-5-methyl-6-oxo-2,4-hexadienoate; 4-Amino-2-nitrotoluene

Related pathways
Valine, leucine and isoleucine degradation
